Gq Adrenergic Smooth Muscle Contraction (SMP0126905)

Organism: Rattus norvegicus
Category: Metabolite Pathway / Physiological

Description
Gq protein alpha subunit is a family of heterotrimeric G protein alpha subunits. This family is also commonly called the Gq/11 (Gq/G11) family or Gq/11/14/15 family to include closely related family members. G alpha subunits may be referred to as Gq alpha, Gαq, or Gqα. Gq proteins couple to G protein-coupled receptors to activate beta-type phospholipase C (PLC-β) enzymes. PLC-β in turn hydrolyzes phosphatidylinositol 4,5-bisphosphate (PIP2) to diacyl glycerol (DAG) and inositol trisphosphate (IP3). IP3 acts as a second messenger to release stored calcium into the cytoplasm, while DAG acts as a second messenger that activates protein kinase C (PKC). Depending on the Gα subunit involved in the complex, the most well-known G-proteins are qualified as Gi, Gs, or Gq. They signal through different pathways. Gq proteins rely on enzymes of the phospholipase C family (PLC), while Gs and Gi proteins respectively stimulate and inhibit adenylate cyclase (AC) and thus act upon the amount of cytosolic cAMP. Contraction of smooth muscle is initiated by a Ca2+-mediated change in the thick filaments, whereas in striated muscle Ca2+ mediates contraction by changes in the thin filaments. In response to specific stimuli in smooth muscle, the intracellular concentration of Ca2+ increases, and this activator Ca2+ combines with the acidic protein calmodulin. This complex activates MLC kinase to phosphorylate the light chain of myosin (Fig. 1). Cytosolic Ca2+ is increased through Ca2+ release from intracellular stores (sarcoplasmic reticulum) as well as entry from the extracellular space through Ca2+ channels (receptor-operated Ca2+ channels). Agonists (norepinephrine, angiotensin II, endothelin, etc.) binding to serpentine receptors, coupled to a heterotrimeric G protein, stimulate phospholipase C activity. This enzyme is specific for the membrane lipid phosphatidylinositol 4,5-bisphosphate to catalyze the formation of two potent second messengers: inositol trisphosphate (IP3) and diacylglycerol (DG). The binding of IP3 to receptors on the sarcoplasmic reticulum results in the release of Ca2+ into the cytosol. DG, along with Ca2+, activates protein kinase C (PKC), which phosphorylates specific target proteins. There are several isozymes of PKC in smooth muscle, and each has a tissue-specific role (e.g., vascular, uterine, intestinal, etc.). In many cases, PKC has contraction-promoting effects such as phosphorylation of L-type Ca2+ channels or other proteins that regulate cross-bridge cycling. Adrenergic receptors that use Gq protein signalling to contract smooth muscles include the alpha-1 receptors. The alpha-1 receptor agonist actions include Smooth muscle contraction, mydriasis, vasoconstriction in the skin, mucosa and abdominal viscera & sphincter contraction of the GI tract and urinary bladder.

Proteins
Myosin light chain kinase 2, skeletal/cardiac muscle (Mylk2, P20689); Myosin light chain 3 (Myl3, P16409); Inositol 1,4,5-trisphosphate receptor type 1 (Itpr1, Q62869); Voltage-dependent L-type calcium channel subunit beta-1 (Cacnb1, P54283); Calmodulin

Genes in the diagram
Prkca, Plcb1

Compounds and other labels in the diagram
Calcium; diacylglycerol; Epinephrine; Guanosine diphosphate; Guanosine triphosphate; Inositol 1,4,5-trisphosphate; Magnesium; Manganese; Norepinephrine; Phosphatidylinositol 4,5-bisphosphate; Protein

References
PMID 29126136, PMID 12648290, PMID 3113327, PMID 2717409, PMID 2798124, PMID 15489334, PMID 2839493, PMID 2465691, PMID 22673903, PMID 2885164, PMID 2527998